Organism: Cardamine hirsuta
Source: MapMan bin assignment (PLAZA 5.0)

Alpha (3):
CARHR062910, CARHR069670, CARHR232390

Beta (7):
CARHR100350 CARHR126100 CARHR194330 CARHR221930 CARHR223690 CARHR248610 CARHR269020

MapMan bin: Carbohydrate metabolism > starch metabolism > degradation > hydrolysis and phosphorolysis > amylase activities
Identifier: 3.2.3.3.1
Parent bin: Carbohydrate metabolism > starch metabolism > degradation > hydrolysis and phosphorolysis
Child terms with annotated genes: Carbohydrate metabolism > starch metabolism > degradation > hydrolysis and phosphorolysis > amylase activities > alpha amylase (3); Carbohydrate metabolism > starch metabolism > degradation > hydrolysis and phosphorolysis > amylase activities > beta amylase (7)
